Menaquinone biosynthesis in Agromyces atrinae

Class: Quinol/quinone metabolism. Proteins placed by automatic annotation (unreviewed entries).

Sub-pathway: menaquinol from 1,4-dihydroxy-2-naphthoate
Step 1 of 2: 1,4-dihydroxy-2-naphthoate polyprenyltransferase (EC 2.5.1.74). Genes: menA (ESP50_07035, A0A4Q2M8V1)
  an all-trans-polyprenyl diphosphate + 1,4-dihydroxy-2-naphthoate + H(+) = a 2-demethylmenaquinol + CO2 + diphosphate [RHEA:26478]
Step 2 of 2: demethylmenaquinone methyltransferase (EC 2.1.1.163). Genes: menG (ESP50_07090, A0A4Q2M4S2)
  a 2-demethylmenaquinol + S-adenosyl-L-methionine = a menaquinol + S-adenosyl-L-homocysteine + H(+) [RHEA:42640]

Not placed at a step:
Member: o-succinylbenzoate synthase (EC 4.2.1.113). Genes: menC (ESP50_07020, A0A4Q2M9T6)
  (1R,6R)-6-hydroxy-2-succinyl-cyclohexa-2,4-diene-1-carboxylate = 2-succinylbenzoate + H2O [RHEA:10196]
Member: 2-succinyl-5-enolpyruvyl-6-hydroxy-3-cyclohexene-1-carboxylic-acid synthase (EC 2.2.1.9). Genes: menD (ESP50_07050, A0A4V1R2D9)
  isochorismate + 2-oxoglutarate + H(+) = 5-enolpyruvoyl-6-hydroxy-2-succinyl-cyclohex-3-ene-1-carboxylate + CO2 [RHEA:25593]
Member: 1,4-dihydroxy-2-naphthoyl-CoA synthase (EC 4.1.3.36). Genes: menB (ESP50_07025, A0A4Q2MA36)
  2-succinylbenzoyl-CoA + H(+) = 1,4-dihydroxy-2-naphthoyl-CoA + H2O [RHEA:26562]
Other members. Genes: menC (ESP50_15790, A0A4Q2M0C5)
